RNA processing > organelle machinery > ribonuclease activities > endoribonuclease (RNase E)
Digitaria exilis, MapMan bin assignment (PLAZA 5.0)

Identifier: 16.11.1.3
Parent bin: RNA processing > organelle machinery > ribonuclease activities

Genes assigned to this bin (5):
Dexi6A01G0010920, Dexi6B01G0009050, Dexi6A01G0010940, Dexi6B01G0009070, Dexi6A01G0010910
